Na+-translocating NADH dehydrogenase in Galbibacter BG1

Genome GCF_013391805.1 (Bacteroidota); 6 of 7 orthologous groups present.

- NqrA, Na+-transporting NADH:ubiquinone oxidoreductase, subunit NqrA (COG1726; EC 7.2.1.1): HX109_RS09990 (WP_178951575.1, 447 aa)
- NqrB, Na+-transporting NADH:ubiquinone oxidoreductase, subunit NqrB (COG1805; EC 7.2.1.1): HX109_RS09995 (WP_178951577.1, 385 aa)
- NqrC, Na+-transporting NADH:ubiquinone oxidoreductase, subunit NqrC (COG2869; EC 7.2.1.1): HX109_RS10000 (WP_178951579.1, 240 aa)
- NqrD, Na+-transporting NADH:ubiquinone oxidoreductase, subunit NqrD (COG1347; EC 7.2.1.1): HX109_RS10005 (WP_178951581.1, 240 aa)
- NqrE, Na+-transporting NADH:ubiquinone oxidoreductase, subunit NqrE (COG2209; EC 7.2.1.1): HX109_RS10010 (WP_178951583.1, 204 aa)
- NqrF, Na+-transporting NADH:ubiquinone oxidoreductase, subunit NqrF (COG2871; EC 7.2.1.1): HX109_RS10015 (WP_178951585.1, 430 aa)
Not found in this genome: NqrM (COG2991)
